Lipoprotein biosynthesis (diacylglyceryl transfer) in Halobacillus trueperi

Class: Protein modification. Proteins placed by automatic annotation (unreviewed entries).

Member: phosphatidylglycerol--prolipoprotein diacylglyceryl transferase (EC 2.5.1.145). Genes: lgt (DYE48_05470, A0A3E0JB74)
  L-cysteinyl-[prolipoprotein] + a 1,2-diacyl-sn-glycero-3-phospho-(1'-sn-glycerol) = an S-1,2-diacyl-sn-glyceryl-L-cysteinyl-[prolipoprotein] + sn-glycerol 1-phosphate + H(+) [RHEA:56712]
